Nitrate reduction (assimilation) in Nitrincola tibetensis

Class: Nitrogen metabolism. Proteins placed by automatic annotation (unreviewed entries).

Other members. Genes: DN062_05895 (A0A364NPQ0)
